# Citrate cycle (TCA cycle) - Pseudodesulfovibrio profundus
KEGG pathway pprf00020
Organism: Pseudodesulfovibrio profundus (Prokaryotes > Bacteria > Thermodesulfobacteriota > Pseudodesulfovibrio)
Projected from a reference pathway through KEGG orthologs, so not all of it need apply to this organism.
Class: Metabolism > Carbohydrate metabolism

The citrate cycle (TCA cycle, Krebs cycle) is an important aerobic pathway for the final steps of the oxidation of carbohydrates and fatty acids. The cycle starts with acetyl-CoA, the activated form of acetate, derived from glycolysis and pyruvate oxidation for carbohydrates and from beta oxidation of fatty acids. The two-carbon acetyl group in acetyl-CoA is transferred to the four-carbon compound of oxaloacetate to form the six-carbon compound of citrate. In a series of reactions two carbons in citrate are oxidized to CO2 and the reaction pathway supplies NADH for use in the oxidative phosphorylation and other metabolic processes. The pathway also supplies important precursor metabolites including 2-oxoglutarate. At the end of the cycle the remaining four-carbon part is transformed back to oxaloacetate. According to the genome sequence data, many organisms seem to lack genes for the full cycle, but contain genes for specific segments.

Citrate cycle, first carbon oxidation, oxaloacetate => 2-oxoglutarate (module M00010, complete in this genome)
Step 1: Oxaloacetate + Acetyl-CoA <=> Citrate. Citrate + CoA <=> Acetyl-CoA + H2O + Oxaloacetate (R00351, EC 2.3.3.1). Catalysed by citrate synthase: gltA (DPRO_3277).
Step 2: Citrate <=> Isocitrate. Citrate <=> cis-Aconitate + H2O (R01325, EC 4.2.1.3). Catalysed by aconitate hydratase: DPRO_1639. Then: Isocitrate <=> cis-Aconitate + H2O (R01900, EC 4.2.1.3). Catalysed by aconitate hydratase: DPRO_1639. Alternatively: Citrate <=> Isocitrate (R01324, EC 4.2.1.3). Catalysed by aconitate hydratase: DPRO_1639.
Step 3: Isocitrate => 2-Oxoglutarate. Isocitrate + NADP+ <=> Oxalosuccinate + NADPH + H+ (R01899, EC 1.1.1.42). Catalysed by isocitrate dehydrogenase: icd (DPRO_2879). Then: Oxalosuccinate <=> 2-Oxoglutarate + CO2 (R00268, EC 1.1.1.42). Catalysed by isocitrate dehydrogenase: icd. Alternatively: Isocitrate + NADP+ <=> 2-Oxoglutarate + CO2 + NADPH + H+ (R00267, EC 1.1.1.42). Catalysed by isocitrate dehydrogenase: icd.

Citrate cycle (TCA cycle, Krebs cycle) (module M00009, partly present)
Step 1: Acetyl-CoA + Oxaloacetate <=> Citrate. Reaction R00351 (gltA), as in step 1 of module M00010.
Step 2: Citrate <=> Isocitrate. Reaction R01325 (DPRO_1639), as in step 2 of module M00010. Then: Reaction R01900 (DPRO_1639), as in step 2 of module M00010. Alternatively: Reaction R01324 (DPRO_1639), as in step 2 of module M00010.
Step 3: Isocitrate => 2-Oxoglutarate. Reaction R01899 (icd), as in step 3 of module M00010. Then: Reaction R00268 (icd), as in step 3 of module M00010. Alternatively: Reaction R00267 (icd), as in step 3 of module M00010.
Step 4: 2-Oxoglutarate + Enzyme N6-(lipoyl)lysine => [Dihydrolipoyllysine-residue succinyltransferase] S-succinyldihydrolipoyllysine. Reaction R00621 then R03316 or R01700. No gene is listed for this step.
Step 5: [Dihydrolipoyllysine-residue succinyltransferase] S-succinyldihydrolipoyllysine <=> Succinyl-CoA + Enzyme N6-(dihydrolipoyl)lysine. Reaction R02570. No gene is listed for this step.
Step 6: Enzyme N6-(dihydrolipoyl)lysine <=> Enzyme N6-(lipoyl)lysine. Enzyme N6-(dihydrolipoyl)lysine + NAD+ <=> Enzyme N6-(lipoyl)lysine + NADH + H+ (R07618, EC 1.8.1.4). Catalysed by dihydrolipoyl dehydrogenase: DPRO_0765.
- Alternative to steps 4-5: 2-Oxoglutarate <=> Succinyl-CoA. 2 Reduced ferredoxin + Succinyl-CoA + CO2 + 2 H+ <=> 2 Oxidized ferredoxin + 2-Oxoglutarate + CoA (R01197, EC 1.2.7.11, 1.2.7.3). Catalysed by 2-oxoglutarate/2-oxoacid ferredoxin oxidoreductase subunit alpha: DPRO_0291, korA (DPRO_1067), vorB (DPRO_1938); 2-oxoglutarate/2-oxoacid ferredoxin oxidoreductase subunit beta: DPRO_0292, korB (DPRO_1066), DPRO_1937; 2-oxoglutarate ferredoxin oxidoreductase subunit delta: DPRO_1939; 2-oxoglutarate ferredoxin oxidoreductase subunit gamma: korC (DPRO_1065), DPRO_1936.
Step 7: Succinyl-CoA <=> Succinate. ATP + Succinate + CoA <=> ADP + Orthophosphate + Succinyl-CoA (R00405, EC 6.2.1.5). Catalysed by succinyl-CoA synthetase alpha subunit: sucD (DPRO_0656).
Step 8: Succinate <=> Fumarate. Quinone + Succinate <=> Hydroquinone + Fumarate (R02164, EC 1.3.5.1). Catalysed by succinate dehydrogenase flavoprotein subunit: frdA (DPRO_0023); succinate dehydrogenase iron-sulfur subunit: frdB (DPRO_0024); succinate dehydrogenase subunit C: DPRO_0022.
Step 9: Fumarate <=> (S)-Malate. (S)-Malate <=> Fumarate + H2O (R01082, EC 4.2.1.2). Catalysed by fumarate hydratase, class II: fumC (DPRO_1981).
Step 10: (S)-Malate => Oxaloacetate. Reaction R00342 or R00361. No gene is listed for this step.

Further reactions
- Pyruvate <=> Acetyl-CoA. 2 Reduced ferredoxin + Acetyl-CoA + CO2 + 2 H+ <=> 2 Oxidized ferredoxin + Pyruvate + CoA (R01196, EC 1.2.7.1, 1.2.7.11). Catalysed by 2-oxoglutarate/2-oxoacid ferredoxin oxidoreductase subunit alpha: DPRO_0291, korA, vorB; 2-oxoglutarate/2-oxoacid ferredoxin oxidoreductase subunit beta: DPRO_0292, korB, DPRO_1937; pyruvate-ferredoxin/flavodoxin oxidoreductase: por (DPRO_0228), por (DPRO_3827).
- Pyruvate => Oxaloacetate. ATP + Pyruvate + HCO3- <=> ADP + Orthophosphate + Oxaloacetate (R00344, EC 6.4.1.1). Catalysed by pyruvate carboxylase: DPRO_0651.

Compounds on the reference map, across all species
Pyruvate; Acetyl-CoA; 2-Oxoglutarate; Oxaloacetate; Succinate; Thiamin diphosphate; Phosphoenolpyruvate; Succinyl-CoA; Fumarate; (S)-Malate; Citrate; Isocitrate; cis-Aconitate; 2-(alpha-Hydroxyethyl)thiamine diphosphate; Oxalosuccinate; 3-Carboxy-1-hydroxypropyl-ThPP; Enzyme N6-(lipoyl)lysine; Enzyme N6-(dihydrolipoyl)lysine; [Dihydrolipoyllysine-residue succinyltransferase] S-succinyldihydrolipoyllysine; [Dihydrolipoyllysine-residue acetyltransferase] S-acetyldihydrolipoyllysine

Modules complete in this genome
- Citrate cycle, first carbon oxidation, oxaloacetate => 2-oxoglutarate (M00010)
- Pyruvate oxidation, pyruvate => acetyl-CoA (M00307)

Related pathways
- Glycolysis / Gluconeogenesis; Ascorbate and aldarate metabolism; Fatty acid biosynthesis; Oxidative phosphorylation; Arginine biosynthesis; Alanine, aspartate and glutamate metabolism; Valine, leucine and isoleucine degradation; Tyrosine metabolism; D-Amino acid metabolism; Glyoxylate and dicarboxylate metabolism
